cis-zeatin biosynthesis

Organism: Glycine max
Source: SoyCyc table of 20230103 (computationally predicted pathway/genome database)

Identifier: PWY-2781
Synonyms: cis-cytokinins biosynthesis; tRNA-dependent cytokinin biosynthesis
Pathway class: Cytokinin Biosynthesis
Linked pathways: cis-zeatin -> cytokinin-O-glucosides biosynthesis; prenyl diphosphate -> mevalonate pathway I
Evidence in the reference record: experimental
References: PMID 14726522, 11999372

Summary (from the reference record of this pathway):
General Information: cytokinins have profound physiological roles in plants, e.g. promotion of cell division, release of lateral buds from apical dominance, and delay of senescence. The biological activity of cytokinins have long been studied. However, the uncertainty persists as to how different classes of cytokinins play different roles in plant development. The main form of cytokinin in plant cytoplasmic prenylated-tRNAs is cis-zeatin. Although cis-zeatins can sometimes be found in plants in the tRNA-free form [PMID 12228609], and even be the predominant form of cytokinins in the species Cicer arietinum [PMID 9701607], the physiological relevance of cis-hydroxylated cytokinins remains unclear. Indeed, in plants, it has been shown that cis-cytokinins have only low activity. The most biologically-relevant cytokinins have a trans-hydroxylated N6 side-chain. With the uncovered existence of a zeatin cis-trans isomerase [PMID 12231873] came the postulate that cis-type cytokinins could contribute to the synthesis of trans-type cytokinins. This possibility is however thought to be improbable [PMID 14726522]. In Arabidopsis thaliana the trans-type cytokinins are synthesized in plastids from DMAPP precursors originating from the plastidic methylerythritol (MEP) pathway (see trans-zeatin biosynthesis), conversely the cis-type cytokinins are synthesized through prenylation of tRNA molecules in the cytosol using DMAPP precursors originating from the cytosolic mevalonate (MVA) pathway. Key Notes on the Enzymes: so far only one enzyme has been characterized for the tRNA-dependent cytokinin biosynthesis in Arabidopsis. The tRNA isopentenyltransferase activity of the enzyme encoded by IPT2 was demonstrated by heterologous expression of the gene in yeast [PMID 11999372]. To date no enzyme able to catalyze the stereo-specific hydroxylation of the isoprene side chain has been found and it is not known whether this hydroxylation step occurs after pentenylation of the tRNA adenine using DMAPP as a substrate or whether an hydroxylated analogue of DMAPP could give cis-zeatin-tRNA directly [PMID 11999372].

Reaction steps:
1. prenyl diphosphate + an adenosine37 in tRNA => N6-(3-methylbut-2-en-1-yl)-adenosine37 in tRNA + diphosphate (EC 2.5.1.75; RXN0-6274)
   enzyme: tRNA dimethylallyltransferase, encoded by Glyma.12G086300, Glyma.11G188100, Glyma.13G271500
2. N6-(3-methylbut-2-en-1-yl)-adenosine37 in tRNA + dioxygen + a reduced two electron carrier => cis-hydroxy-prenyl-tRNA + H2O + an oxidized electron carrier (RXN-4544)
   no enzyme is linked to this step in the database
3. cis-hydroxy-prenyl-tRNA => cis-zeatin riboside monophosphate (RXN-4545)
   no enzyme is linked to this step in the database
4. cis-zeatin riboside monophosphate + H2O => cis-zeatin riboside + phosphate (RXN-4542)
   no enzyme is linked to this step in the database
5. cis-zeatin riboside + H2O => D-ribofuranose + cis-zeatin (RXN-4541)
   no enzyme is linked to this step in the database

Genes (3): Glyma.12G086300, Glyma.11G188100, Glyma.13G271500
